A KEGG organism pathway
Organism: Enterobacter adelaidei (Prokaryotes > Bacteria > Enterobacteria > Enterobacter)
Derived from the reference map by orthology, which does not show that the pathway is active here.
Only part of this genome's gene assignments is listed here.

[Reactions]
Propenoyl-CoA <=> 3-Hydroxypropionyl-CoA. 3-Hydroxypropionyl-CoA <=> Propenoyl-CoA + H2O (R03045, EC 4.2.1.17). Catalysed by enoyl-CoA hydratase: paaF (AAHF05_10355); 3-hydroxyacyl-CoA dehydrogenase / enoyl-CoA hydratase / 3-hydroxybutyryl-CoA epimerase: fadJ (AAHF05_15580); 3-hydroxyacyl-CoA dehydrogenase / enoyl-CoA hydratase / 3-hydroxybutyryl-CoA epimerase / enoyl-CoA isomerase: fadB (AAHF05_21340).
3-Oxopropanoate => Acetyl-CoA. 3-Oxopropanoate + CoA + NAD+ <=> Acetyl-CoA + CO2 + NADH + H+ (R00705, EC 1.2.1.18, 1.2.1.27). Catalysed by malonate-semialdehyde dehydrogenase (acetylating) / methylmalonate-semialdehyde dehydrogenase: AAHF05_16545.
3-Oxopropanoate => Acetyl-CoA. 3-Oxopropanoate + CoA + NADP+ <=> Acetyl-CoA + CO2 + NADPH + H+ (R00706, EC 1.2.1.18). Catalysed by malonate-semialdehyde dehydrogenase (acetylating) / methylmalonate-semialdehyde dehydrogenase: AAHF05_16545.
(Z)-But-2-ene-1,2,3-tricarboxylate <=> (2S,3R)-3-Hydroxybutane-1,2,3-tricarboxylate. (2S,3R)-3-Hydroxybutane-1,2,3-tricarboxylate <=> (Z)-But-2-ene-1,2,3-tricarboxylate + H2O (R04425, EC 4.2.1.99). Catalysed by aconitate hydratase 2 / 2-methylisocitrate dehydratase: acnB (AAHF05_03735); aconitate hydratase A / 2-methylisocitrate dehydratase: acnA (AAHF05_12135).
(2S,3R)-3-Hydroxybutane-1,2,3-tricarboxylate <=> Succinate. (2S,3R)-3-Hydroxybutane-1,2,3-tricarboxylate <=> Pyruvate + Succinate (R00409, EC 4.1.3.30). Catalysed by isocitrate/methylisocitrate lyase: aceA (AAHF05_01220).
Propanoyl-CoA <=> Propionyladenylate. Propionyladenylate + CoA <=> AMP + Propanoyl-CoA (R00926, EC 6.2.1.1). Catalysed by acetyl-CoA synthetase: acs (AAHF05_01655).
Propionyladenylate <=> Propanoate. ATP + Propanoate <=> Diphosphate + Propionyladenylate (R01354, EC 6.2.1.1). Catalysed by acetyl-CoA synthetase: acs.
Propanoyl phosphate <=> Propanoyl-CoA. Propanoyl-CoA + Orthophosphate <=> Propanoyl phosphate + CoA (R00921, EC 2.3.1.8). Catalysed by phosphate acetyltransferase: pta (AAHF05_15360).
2-Oxobutanoate <=> Propanoyl-CoA. 2-Oxobutanoate + CoA <=> Propanoyl-CoA + Formate (R06987, EC 2.3.1.54). Catalysed by formate C-acetyltransferase: pflB (AAHF05_07245), pflB (AAHF05_19610).
Enzyme N6-(dihydrolipoyl)lysine => Enzyme N6-(lipoyl)lysine. Enzyme N6-(dihydrolipoyl)lysine + NAD+ <=> Enzyme N6-(lipoyl)lysine + NADH + H+ (R07618, EC 1.8.1.4). Catalysed by dihydrolipoyl dehydrogenase: lpdA (AAHF05_03710).
Propanoate <=> Propanoyl phosphate. ATP + Propanoate <=> ADP + Propanoyl phosphate (R01353, EC 2.7.2.1, 2.7.2.15). Catalysed by acetate kinase: ackA (AAHF05_15355); propionate kinase: tdcD (AAHF05_19615).
beta-Alanine <=> 3-Oxopropanoate. beta-Alanine + 2-Oxoglutarate <=> 3-Oxopropanoate + L-Glutamate (R00908, EC 2.6.1.19). Catalysed by 4-aminobutyrate aminotransferase: AAHF05_01390.
Acetyl-CoA => Malonyl-CoA. ATP + Acetyl-CoA + HCO3- <=> ADP + Orthophosphate + Malonyl-CoA (R00742, EC 6.4.1.2). Catalysed by acetyl-CoA carboxylase, biotin carboxylase subunit: accC (AAHF05_20290); acetyl-CoA carboxylase carboxyl transferase subunit alpha: accA (AAHF05_04055); acetyl-CoA carboxylase carboxyl transferase subunit beta: accD (AAHF05_15495); acetyl-CoA carboxylase biotin carboxyl carrier protein: accB (AAHF05_20285).
(S)-Methylmalonate semialdehyde => Propanoyl-CoA. (S)-Methylmalonate semialdehyde + CoA + NAD+ <=> Propanoyl-CoA + CO2 + NADH + H+ (R00935, EC 1.2.1.27). Catalysed by malonate-semialdehyde dehydrogenase (acetylating) / methylmalonate-semialdehyde dehydrogenase: AAHF05_16545.
Succinate <=> Succinyl-CoA. ATP + Succinate + CoA <=> ADP + Orthophosphate + Succinyl-CoA (R00405, EC 6.2.1.5). Catalysed by succinyl-CoA synthetase alpha subunit: sucD (AAHF05_06175); succinyl-CoA synthetase beta subunit: sucC (AAHF05_06170).
Glycerone phosphate => Methylglyoxal. Glycerone phosphate <=> Methylglyoxal + Orthophosphate (R01016, EC 4.2.3.3). Catalysed by methylglyoxal synthase: mgsA (AAHF05_07510).
Hydroxyacetone => Propane-1,2-diol. Propane-1,2-diol + NAD+ <=> Hydroxyacetone + NADH + H+ (R10717, EC 1.1.1.6). Catalysed by glycerol dehydrogenase: AAHF05_21850.
(S)-Lactaldehyde <=> Methylglyoxal. (S)-Lactaldehyde + NAD+ <=> Methylglyoxal + NADH + H+ (R10715, EC 1.1.1.6). Catalysed by glycerol dehydrogenase: AAHF05_21850.

The pathway described above: Propanoate metabolism - Enterobacter adelaidei
KEGG pathway eax00640
Class: Metabolism > Carbohydrate metabolism
